# Cellular respiration > glycolysis > methylglyoxal degradation > hydroxy-acyl-glutathione hydrolase (GLX2)

Organism: Manihot esculenta
Source: MapMan bin assignment (MapMan store resource 540)

Genes assigned to this bin (3):
- LOC110612808 (hydroxyacylglutathione hydrolase 2, mitochondrial)
- LOC110626968 (hydroxyacylglutathione hydrolase 2, mitochondrial)
- LOC110619204 (hydroxyacylglutathione hydrolase cytoplasmic)

Identifier: 2.1.2.2
Parent bin: Cellular respiration > glycolysis > methylglyoxal degradation
